Organism: Roseobacter litoralis Och 149. Proteins placed by automatic annotation (unreviewed entries).

Member: phosphatidylglycerol--prolipoprotein diacylglyceryl transferase (EC 2.5.1.145). Genes: lgt (RLO149_c027030, F7ZEF2)
  L-cysteinyl-[prolipoprotein] + a 1,2-diacyl-sn-glycero-3-phospho-(1'-sn-glycerol) = an S-1,2-diacyl-sn-glyceryl-L-cysteinyl-[prolipoprotein] + sn-glycerol 1-phosphate + H(+) [RHEA:56712]

Pathway: lipoprotein biosynthesis (diacylglyceryl transfer) (protein modification) in Roseobacter litoralis Och 149.
